Protein lipoylation via exogenous pathway in Sporomusa termitida

Class: Protein modification. Proteins placed by automatic annotation (unreviewed entries).

Other members. Genes: lipM_1 (SPTER_30030, A0A517DWF7)
